# Atrazine degradation - Rahnella sikkimica
KEGG pathway rox00791
Organism: Rahnella sikkimica (Prokaryotes > Bacteria > Enterobacteria > Rahnella)
Genes are placed on KEGG's reference pathway by orthology. The organism may not use every step.
Class: Metabolism > Xenobiotics biodegradation and metabolism

[Reactions]
  Urea => Urea-1-carboxylate. ATP + Urea + HCO3- <=> ADP + Orthophosphate + Urea-1-carboxylate (R00774, EC 6.3.4.6). Catalysed by urea/guanidine carboxylase: BV494_16305.
  Urea-1-carboxylate => CO2. Urea-1-carboxylate + H2O <=> 2 CO2 + 2 Ammonia (R00005, EC 3.5.1.54). Catalysed by allophanate hydrolase: BV494_16300.
  ATP + Guanidine + HCO3- <=> ADP + Orthophosphate + Carboxyguanidine (R13626, EC 6.3.4.26). Catalysed by urea/guanidine carboxylase: BV494_16305.
